Arginine and proline metabolism - Desulfomarina profundi
KEGG pathway dbk00330
Organism: Desulfomarina profundi (Prokaryotes > Bacteria > Thermodesulfobacteriota > Desulfomarina)
Projected from a reference pathway through KEGG orthologs, so not all of it need apply to this organism.
Class: Metabolism > Amino acid metabolism

Proline metabolism (module M00972, complete in this genome):
1. L-Ornithine <=> L-Glutamate 5-semialdehyde. L-Ornithine + 2-Oxoglutarate <=> L-Glutamate 5-semialdehyde + L-Glutamate (R00667, EC 2.6.1.13). Catalysed by ornithine--oxo-acid transaminase: DGMP_24680.
2. L-Glutamate 5-semialdehyde <=> (S)-1-Pyrroline-5-carboxylate. L-Glutamate 5-semialdehyde <=> (S)-1-Pyrroline-5-carboxylate + H2O (R03314). Non-enzymatic.
3. (S)-1-Pyrroline-5-carboxylate <=> L-Proline. L-Proline + NAD+ <=> (S)-1-Pyrroline-5-carboxylate + NADH + H+ (R01248, EC 1.5.1.2). Catalysed by pyrroline-5-carboxylate reductase: DGMP_33650. Alternatively: L-Proline + NADP+ <=> (S)-1-Pyrroline-5-carboxylate + NADPH + H+ (R01251, EC 1.5.1.2). Catalysed by pyrroline-5-carboxylate reductase: DGMP_33650.
4. L-Proline => (S)-1-Pyrroline-5-carboxylate. L-Proline + Quinone <=> (S)-1-Pyrroline-5-carboxylate + Hydroquinone (R01253, EC 1.5.5.2). Catalysed by proline dehydrogenase: putA (DGMP_34360).

Proline biosynthesis, glutamate => proline (module M00015, complete in this genome):
1. L-Glutamate => L-Glutamyl 5-phosphate. ATP + L-Glutamate <=> ADP + L-Glutamyl 5-phosphate (R00239, EC 2.7.2.11). Catalysed by glutamate 5-kinase: proB (DGMP_15500).
2. L-Glutamyl 5-phosphate => L-Glutamate 5-semialdehyde. L-Glutamate 5-semialdehyde + Orthophosphate + NADP+ <=> L-Glutamyl 5-phosphate + NADPH + H+ (R03313, EC 1.2.1.41). Catalysed by glutamate-5-semialdehyde dehydrogenase: proA (DGMP_15490).
3. L-Glutamate 5-semialdehyde <=> (S)-1-Pyrroline-5-carboxylate. L-Glutamate 5-semialdehyde <=> (S)-1-Pyrroline-5-carboxylate + H2O (R03314). Non-enzymatic.
4. (S)-1-Pyrroline-5-carboxylate <=> L-Proline. Reaction R01251 (DGMP_33650), as in step 3 of module M00972.

Further reactions:
- L-Glutamate 5-semialdehyde => L-Glutamate. L-Glutamate 5-semialdehyde + NADP+ + H2O <=> L-Glutamate + NADPH + H+ (R13148, EC 1.2.1.88). Catalysed by 1-pyrroline-5-carboxylate dehydrogenase: DGMP_38810.
- L-Arginine => L-Ornithine. L-Arginine + H2O <=> L-Ornithine + Urea (R00551, EC 3.5.3.1). Catalysed by arginase: DGMP_30350.
- L-Glutamate 5-semialdehyde => L-Glutamate. L-Glutamate 5-semialdehyde + NAD+ + H2O <=> L-Glutamate + NADH + H+ (R00245, EC 1.2.1.88). Catalysed by 1-pyrroline-5-carboxylate dehydrogenase: DGMP_38810.
- (S)-1-Pyrroline-5-carboxylate => L-Glutamate. (S)-1-Pyrroline-5-carboxylate + NAD+ + 2 H2O <=> L-Glutamate + NADH + H+ (R00707, EC 1.2.1.88). Catalysed by 1-pyrroline-5-carboxylate dehydrogenase: DGMP_38810.
- L-1-Pyrroline-3-hydroxy-5-carboxylate => Hydroxyproline. Hydroxyproline + NAD+ <=> L-1-Pyrroline-3-hydroxy-5-carboxylate + NADH + H+ (R03291, EC 1.5.1.2). Catalysed by pyrroline-5-carboxylate reductase: DGMP_33650.
- L-1-Pyrroline-3-hydroxy-5-carboxylate => Hydroxyproline. Hydroxyproline + NADP+ <=> L-1-Pyrroline-3-hydroxy-5-carboxylate + NADPH + H+ (R03293, EC 1.5.1.2). Catalysed by pyrroline-5-carboxylate reductase: DGMP_33650.
- L-4-Hydroxyglutamate semialdehyde => L-erythro-4-Hydroxyglutamate. L-erythro-4-Hydroxyglutamate + NADH + H+ <=> L-4-Hydroxyglutamate semialdehyde + NAD+ + H2O (R05051, EC 1.2.1.88). Catalysed by 1-pyrroline-5-carboxylate dehydrogenase: DGMP_38810.
- L-erythro-4-Hydroxyglutamate => (4R)-4-Hydroxy-2-oxoglutarate. L-erythro-4-Hydroxyglutamate + 2-Oxoglutarate <=> (4R)-4-Hydroxy-2-oxoglutarate + L-Glutamate (R05052, EC 2.6.1.1). Catalysed by aspartate aminotransferase: aspC (DGMP_33210); aspartate aminotransferase: DGMP_12340, DGMP_37530.
- L-erythro-4-Hydroxyglutamate => (4R)-4-Hydroxy-2-oxoglutarate. D-Aspartate + (4R)-4-Hydroxy-2-oxoglutarate <=> Oxaloacetate + L-erythro-4-Hydroxyglutamate (R05053, EC 2.6.1.21). Catalysed by D-alanine transaminase: DGMP_05240.
- L-1-Pyrroline-3-hydroxy-5-carboxylate => L-erythro-4-Hydroxyglutamate. L-1-Pyrroline-3-hydroxy-5-carboxylate + NAD+ + 2 H2O <=> L-erythro-4-Hydroxyglutamate + NADH + H+ (R04444, EC 1.2.1.88). Catalysed by 1-pyrroline-5-carboxylate dehydrogenase: DGMP_38810.
- L-1-Pyrroline-3-hydroxy-5-carboxylate => L-erythro-4-Hydroxyglutamate. L-1-Pyrroline-3-hydroxy-5-carboxylate + NADP+ + 2 H2O <=> L-erythro-4-Hydroxyglutamate + NADPH + H+ (R04445, EC 1.2.1.88). Catalysed by 1-pyrroline-5-carboxylate dehydrogenase: DGMP_38810.

Other genes on the map:
- DGMP_30330: hypothetical protein [K28013; EC 4.3.1.12]

Compounds on the reference map, across all species:
Peptide; S-Adenosyl-L-methionine; Pyruvate; L-Glutamate; Glyoxylate; L-Arginine; L-Ornithine; Urea; Putrescine; L-Proline; Agmatine; Sarcosine; p-Coumaroyl-CoA; Creatine; Spermidine; 4-Aminobutanoate; Feruloyl-CoA; 5-Aminopentanoate; N-Carbamoylputrescine; L-Aspartate 4-semialdehyde; Nitric oxide; 4-Aminobutyraldehyde; Guanidinoacetate; Spermine; D-Proline; Creatinine; Homocarnosine; 1,3-Diaminopropane; 4-Guanidinobutanoate; N-Carbamoylsarcosine; 5-Amino-2-oxopentanoic acid; S-Adenosylmethioninamine; Hydroxyproline; L-Glutamate 5-semialdehyde; N-Acetyl-L-glutamate 5-semialdehyde; Nopaline; Phosphocreatine; N-Methylhydantoin; 4-Guanidinobutanal; N-Acetylputrescine; 4-Acetamidobutanoate; 4-Guanidinobutanamide; Phosphoguanidinoacetate; L-Glutamyl 5-phosphate; N2-Succinyl-L-arginine; Norspermidine; N2-Succinyl-L-ornithine; 1-Pyrroline-2-carboxylate; 5-Guanidino-2-oxopentanoate; (S)-1-Pyrroline-5-carboxylate; Octopine; L-1-Pyrroline-3-hydroxy-5-carboxylate; trans-3-Hydroxy-L-proline; N-Succinyl-L-glutamate; N-Succinyl-L-glutamate 5-semialdehyde; N(omega)-Hydroxyarginine; N4-Acetylaminobutanal; L-4-Hydroxyglutamate semialdehyde; L-Arginine phosphate; (4R)-4-Hydroxy-2-oxoglutarate; L-erythro-4-Hydroxyglutamate; Feruloylputrescine; gamma-L-Glutamylputrescine; gamma-Glutamyl-gamma-aminobutyraldehyde; 4-(L-gamma-Glutamylamino)butanoate; Carboxyspermidine; Carboxynorspermidine; p-Coumaroylputrescine; cis-3-Hydroxy-L-proline; N1-(3-Aminopropyl)agmatine; N1-[(S)-3-amino-3-carboxypropyl]agmatine

Modules complete in this genome:
- Proline biosynthesis, glutamate => proline (M00015)
- Proline degradation, proline => glutamate (M00970)
- Proline metabolism (M00972)

Related pathways:
- Citrate cycle (TCA cycle); Arginine biosynthesis; Alanine, aspartate and glutamate metabolism; Glycine, serine and threonine metabolism; Cysteine and methionine metabolism; Lysine degradation; beta-Alanine metabolism; D-Amino acid metabolism; Glutathione metabolism; Glyoxylate and dicarboxylate metabolism; Butanoate metabolism; Pantothenate and CoA biosynthesis
